Organism: Lotus japonicus
Source: MapMan bin assignment (MapMan store resource 543)

Genes assigned to this bin (1):
- lotjagi4g1v0298300

MapMan bin: Coenzyme metabolism > FMN/FAD biosynthesis > ribitol kinase
Identifier: 7.10.1
Parent bin: Coenzyme metabolism > FMN/FAD biosynthesis
